5-methoxycarbonylmethyl-2-thiouridine-tRNA biosynthesis in Colletotrichum gloeosporioides

Class: tRNA modification. Proteins placed by automatic annotation (unreviewed entries).

Member: molybdopterin-synthase adenylyltransferase (EC 2.7.7.80); molybdopterin synthase sulfurtransferase (EC 2.8.1.11). Genes: uba4 (GCG54_00001045, A0A8H4FF07)
  [molybdopterin-synthase sulfur-carrier protein]-C-terminal Gly-Gly + ATP + H(+) = [molybdopterin-synthase sulfur-carrier protein]-C-terminal Gly-Gly-AMP + diphosphate [RHEA:43616]
  [molybdopterin-synthase sulfur-carrier protein]-C-terminal Gly-Gly-AMP + S-sulfanyl-L-cysteinyl-[cysteine desulfurase] + AH2 = [molybdopterin-synthase sulfur-carrier protein]-C-terminal-Gly-aminoethanethioate + L-cysteinyl-[cysteine desulfurase] + A + AMP + 2 H(+) [RHEA:48612]
Member: tRNA carboxymethyluridine synthase (EC 2.3.1.311). Genes: GCG54_00012778 (A0A8H4FQI6)
  uridine(34) in tRNA + acetyl-CoA + S-adenosyl-L-methionine + H2O = 5-(carboxymethyl)uridine(34) in tRNA + 5'-deoxyadenosine + L-methionine + CoA + 2 H(+) [RHEA:61020]
Other members. Genes: GCG54_00008993 (A0A8H4C7P7), GCG54_00012402 (A0A8H4CE97), NCS2 (GCG54_00006211, A0A8H4CME6), GCG54_00001556 (A0A8H4CWA4), GCG54_00001557 (A0A8H4CWS6), GCG54_00002207 (A0A8H4FF09), NCS6 (GCG54_00014909, A0A8H4FGN8), GCG54_00001501 (A0A8H4FQZ9)
